1,6-anhydro-N-acetylmuramate degradation in Amycolatopsis rifamycinica

Class: Amino-sugar metabolism. Proteins placed by automatic annotation (unreviewed entries).

Member: anhydro-N-acetylmuramic acid kinase (EC 2.7.1.170). Genes: anmK (DV20_14975, A0A066U5U4)
  1,6-anhydro-N-acetyl-beta-muramate + ATP + H2O = N-acetyl-D-muramate 6-phosphate + ADP + H(+) [RHEA:24952]
